ecHumanGEM (ecModels, model): Serotonin and melatonin biosynthesis
Organism: Homo sapiens
114 reactions and 56 genes.

1. (arm)
   O2 + tetrahydrobiopterin + tryptophan -> pmet_HMR_4537  (cytosol)
   Genes: TPH1 or TPH2

2. (No1)
   pmet_HMR_4537 + 4.1275e-05 prot_P17752 -> 4alpha-hydroxytetrahydrobiopterin + 5-hydroxy-L-tryptophan  (cytosol)
   Genes: TPH1

3. (No1)
   5-hydroxy-L-tryptophan + H+ + 0.00041459 prot_P20711 -> CO2 + serotonin  (cytosol)
   Genes: DDC

4. (reversible)
   formaldehyde + serotonin -> 6-hydroxy-1,2,3,4-tetrahydro-beta-carboline + H2O  (cytosol)

5. HMR_4554
   6-hydroxy-1,2,3,4-tetrahydro-beta-carboline + H2O -> formaldehyde + serotonin  (cytosol)

6. (No1)
   acetyl-CoA + serotonin + 1.0725e-05 prot_Q16613 -> CoA + H+ + N-acetyl-serotonin  (cytosol)
   Genes: AANAT

7. (No1)
   N-acetyl-serotonin + SAM + 3.1566e-06 prot_P46597 -> H+ + melatonin + SAH  (cytosol)
   Genes: ENSG00000196433

8. HMR_4552
   hydroxide + melatonin -> melatonin radical  (cytosol)

9. (reversible)
   melatonin radical -> hydroxide + melatonin  (cytosol)

10. (reversible)
   hydroxide + melatonin radical -> cyclic-3-hydroxymelatonin + H2O  (cytosol)

11. HMR_4553
   cyclic-3-hydroxymelatonin + H2O -> hydroxide + melatonin radical  (cytosol)

12. (reversible) (arm)
   hydroxide + melatonin -> pmet_HMR_4548_REV  (cytosol)
   Genes: CYP1B1 or CYP1A1 or CYP1A2

13. (reversible) (No1)
   2.1701e-06 prot_Q16678 + pmet_HMR_4548_REV -> 6-hydroxymelatonin + H+  (cytosol)
   Genes: CYP1B1

14. (arm)
   6-hydroxymelatonin + H+ -> pmet_HMR_4548  (cytosol)
   Genes: CYP1B1 or CYP1A1 or CYP1A2

15. (No1)
   2.1701e-06 prot_Q16678 + pmet_HMR_4548 -> hydroxide + melatonin  (cytosol)
   Genes: CYP1B1

16. (arm)
   melatonin + O2 -> pmet_HMR_4550  (cytosol)
   Genes: IDO1 or IDO2

17. (No1)
   9.5785e-05 prot_P14902 + pmet_HMR_4550 -> formyl-N-acetyl-5-methoxykynurenamine  (cytosol)
   Genes: IDO1

18. HMR_4551
   2 formyl-N-acetyl-5-methoxykynurenamine + H2O2 -> CO2 + formate + H+ + 2 N-acetyl-5-methoxykynuramine  (cytosol)

19. (No2)
   2.1204e-05 prot_Q6ZQW0 + pmet_HMR_4550 -> formyl-N-acetyl-5-methoxykynurenamine  (cytosol)
   Genes: IDO2

20. (No2)
   2.1701e-06 prot_P04798 + pmet_HMR_4548 -> hydroxide + melatonin  (cytosol)
   Genes: CYP1A1

21. (No3)
   2.1701e-06 prot_P05177 + pmet_HMR_4548 -> hydroxide + melatonin  (cytosol)
   Genes: CYP1A2

22. (reversible) (arm)
   6-hydroxymelatonin + sulfite -> pmet_HMR_4549_REV  (cytosol)
   Genes: NDST1 or UST or CHST10 or CHST8 or SULT4A1 or CHST5 or HS6ST1 or NDST4 or CHST4 or CHST7 or HS2ST1 or CHST9 or GAL3ST2 or NDST3 or NDST2 or HS6ST2 or SULT1B1 or CHST2 or GAL3ST3 or CHST6 or HS6ST3 or GAL3ST4 or SULT1C4 or SULT1C2 or SULT1A3 or ENSG00000272916

23. (reversible) (No1)
   7.0146e-10 prot_P52848 + pmet_HMR_4549_REV -> 6-hydroxymelatonin-sulfate + H+  (cytosol)
   Genes: NDST1

24. (arm)
   6-hydroxymelatonin-sulfate + H+ -> pmet_HMR_4549  (cytosol)
   Genes: NDST1 or UST or CHST10 or CHST8 or SULT4A1 or CHST5 or HS6ST1 or NDST4 or CHST4 or CHST7 or HS2ST1 or CHST9 or GAL3ST2 or NDST3 or NDST2 or HS6ST2 or SULT1B1 or CHST2 or GAL3ST3 or CHST6 or HS6ST3 or GAL3ST4 or SULT1C4 or SULT1C2 or SULT1A3 or ENSG00000272916

25. (No1)
   7.0146e-10 prot_P52848 + pmet_HMR_4549 -> 6-hydroxymelatonin + sulfite  (cytosol)
   Genes: NDST1

26. (No2)
   0.00053419 prot_Q9Y2C2 + pmet_HMR_4549 -> 6-hydroxymelatonin + sulfite  (cytosol)
   Genes: UST

27. (No3)
   0.00053419 prot_O43529 + pmet_HMR_4549 -> 6-hydroxymelatonin + sulfite  (cytosol)
   Genes: CHST10

28. (No4)
   0.00053419 prot_Q9H2A9 + pmet_HMR_4549 -> 6-hydroxymelatonin + sulfite  (cytosol)
   Genes: CHST8

29. (No5)
   0.00053419 prot_Q9BR01 + pmet_HMR_4549 -> 6-hydroxymelatonin + sulfite  (cytosol)
   Genes: SULT4A1

30. (No6)
   0.00053419 prot_Q9GZS9 + pmet_HMR_4549 -> 6-hydroxymelatonin + sulfite  (cytosol)
   Genes: CHST5

31. (No7)
   0.00053419 prot_O60243 + pmet_HMR_4549 -> 6-hydroxymelatonin + sulfite  (cytosol)
   Genes: HS6ST1

32. (No8)
   7.0146e-10 prot_Q9H3R1 + pmet_HMR_4549 -> 6-hydroxymelatonin + sulfite  (cytosol)
   Genes: NDST4

33. (No9)
   0.00053419 prot_Q8NCG5 + pmet_HMR_4549 -> 6-hydroxymelatonin + sulfite  (cytosol)
   Genes: CHST4

34. (No10)
   0.00053419 prot_Q9NS84 + pmet_HMR_4549 -> 6-hydroxymelatonin + sulfite  (cytosol)
   Genes: CHST7

35. (No11)
   0.00053419 prot_Q7LGA3 + pmet_HMR_4549 -> 6-hydroxymelatonin + sulfite  (cytosol)
   Genes: HS2ST1

36. (No12)
   0.00053419 prot_Q7L1S5 + pmet_HMR_4549 -> 6-hydroxymelatonin + sulfite  (cytosol)
   Genes: CHST9

37. (No13)
   0.00053419 prot_Q9H3Q3 + pmet_HMR_4549 -> 6-hydroxymelatonin + sulfite  (cytosol)
   Genes: GAL3ST2

38. (No14)
   7.0146e-10 prot_O95803 + pmet_HMR_4549 -> 6-hydroxymelatonin + sulfite  (cytosol)
   Genes: NDST3

39. (No15)
   7.0146e-10 prot_P52849 + pmet_HMR_4549 -> 6-hydroxymelatonin + sulfite  (cytosol)
   Genes: NDST2

40. (No16)
   0.00053419 prot_Q96MM7 + pmet_HMR_4549 -> 6-hydroxymelatonin + sulfite  (cytosol)
   Genes: HS6ST2

41. (No17)
   0.00053419 prot_O43704 + pmet_HMR_4549 -> 6-hydroxymelatonin + sulfite  (cytosol)
   Genes: SULT1B1

42. (No18)
   0.00053419 prot_Q9Y4C5 + pmet_HMR_4549 -> 6-hydroxymelatonin + sulfite  (cytosol)
   Genes: CHST2

43. (No19)
   0.00053419 prot_Q96A11 + pmet_HMR_4549 -> 6-hydroxymelatonin + sulfite  (cytosol)
   Genes: GAL3ST3

44. (No20)
   0.00053419 prot_Q9GZX3 + pmet_HMR_4549 -> 6-hydroxymelatonin + sulfite  (cytosol)
   Genes: CHST6

45. (No21)
   0.00053419 prot_Q8IZP7 + pmet_HMR_4549 -> 6-hydroxymelatonin + sulfite  (cytosol)
   Genes: HS6ST3

46. (No22)
   0.00053419 prot_Q96RP7 + pmet_HMR_4549 -> 6-hydroxymelatonin + sulfite  (cytosol)
   Genes: GAL3ST4

47. (No23)
   0.00053419 prot_O75897 + pmet_HMR_4549 -> 6-hydroxymelatonin + sulfite  (cytosol)
   Genes: SULT1C4

48. (No24)
   0.00053419 prot_O00338 + pmet_HMR_4549 -> 6-hydroxymelatonin + sulfite  (cytosol)
   Genes: SULT1C2

49. (No25)
   0.0022401 prot_P0DMM9 + pmet_HMR_4549 -> 6-hydroxymelatonin + sulfite  (cytosol)
   Genes: SULT1A3

50. (reversible) (No2)
   0.00053419 prot_Q9Y2C2 + pmet_HMR_4549_REV -> 6-hydroxymelatonin-sulfate + H+  (cytosol)
   Genes: UST

51. (reversible) (No3)
   0.00053419 prot_O43529 + pmet_HMR_4549_REV -> 6-hydroxymelatonin-sulfate + H+  (cytosol)
   Genes: CHST10

52. (reversible) (No4)
   0.00053419 prot_Q9H2A9 + pmet_HMR_4549_REV -> 6-hydroxymelatonin-sulfate + H+  (cytosol)
   Genes: CHST8

53. (reversible) (No5)
   0.00053419 prot_Q9BR01 + pmet_HMR_4549_REV -> 6-hydroxymelatonin-sulfate + H+  (cytosol)
   Genes: SULT4A1

54. (reversible) (No6)
   0.00053419 prot_Q9GZS9 + pmet_HMR_4549_REV -> 6-hydroxymelatonin-sulfate + H+  (cytosol)
   Genes: CHST5

55. (reversible) (No7)
   0.00053419 prot_O60243 + pmet_HMR_4549_REV -> 6-hydroxymelatonin-sulfate + H+  (cytosol)
   Genes: HS6ST1

56. (reversible) (No8)
   7.0146e-10 prot_Q9H3R1 + pmet_HMR_4549_REV -> 6-hydroxymelatonin-sulfate + H+  (cytosol)
   Genes: NDST4

57. (reversible) (No9)
   0.00053419 prot_Q8NCG5 + pmet_HMR_4549_REV -> 6-hydroxymelatonin-sulfate + H+  (cytosol)
   Genes: CHST4

58. (reversible) (No10)
   0.00053419 prot_Q9NS84 + pmet_HMR_4549_REV -> 6-hydroxymelatonin-sulfate + H+  (cytosol)
   Genes: CHST7

59. (reversible) (No11)
   0.00053419 prot_Q7LGA3 + pmet_HMR_4549_REV -> 6-hydroxymelatonin-sulfate + H+  (cytosol)
   Genes: HS2ST1

60. (reversible) (No12)
   0.00053419 prot_Q7L1S5 + pmet_HMR_4549_REV -> 6-hydroxymelatonin-sulfate + H+  (cytosol)
   Genes: CHST9

61. (reversible) (No13)
   0.00053419 prot_Q9H3Q3 + pmet_HMR_4549_REV -> 6-hydroxymelatonin-sulfate + H+  (cytosol)
   Genes: GAL3ST2

62. (reversible) (No14)
   7.0146e-10 prot_O95803 + pmet_HMR_4549_REV -> 6-hydroxymelatonin-sulfate + H+  (cytosol)
   Genes: NDST3

63. (reversible) (No15)
   7.0146e-10 prot_P52849 + pmet_HMR_4549_REV -> 6-hydroxymelatonin-sulfate + H+  (cytosol)
   Genes: NDST2

64. (reversible) (No16)
   0.00053419 prot_Q96MM7 + pmet_HMR_4549_REV -> 6-hydroxymelatonin-sulfate + H+  (cytosol)
   Genes: HS6ST2

65. (reversible) (No17)
   0.00053419 prot_O43704 + pmet_HMR_4549_REV -> 6-hydroxymelatonin-sulfate + H+  (cytosol)
   Genes: SULT1B1

66. (reversible) (No18)
   0.00053419 prot_Q9Y4C5 + pmet_HMR_4549_REV -> 6-hydroxymelatonin-sulfate + H+  (cytosol)
   Genes: CHST2

67. (reversible) (No19)
   0.00053419 prot_Q96A11 + pmet_HMR_4549_REV -> 6-hydroxymelatonin-sulfate + H+  (cytosol)
   Genes: GAL3ST3

68. (reversible) (No20)
   0.00053419 prot_Q9GZX3 + pmet_HMR_4549_REV -> 6-hydroxymelatonin-sulfate + H+  (cytosol)
   Genes: CHST6

69. (reversible) (No21)
   0.00053419 prot_Q8IZP7 + pmet_HMR_4549_REV -> 6-hydroxymelatonin-sulfate + H+  (cytosol)
   Genes: HS6ST3

70. (reversible) (No22)
   0.00053419 prot_Q96RP7 + pmet_HMR_4549_REV -> 6-hydroxymelatonin-sulfate + H+  (cytosol)
   Genes: GAL3ST4

71. (reversible) (No23)
   0.00053419 prot_O75897 + pmet_HMR_4549_REV -> 6-hydroxymelatonin-sulfate + H+  (cytosol)
   Genes: SULT1C4

72. (reversible) (No24)
   0.00053419 prot_O00338 + pmet_HMR_4549_REV -> 6-hydroxymelatonin-sulfate + H+  (cytosol)
   Genes: SULT1C2

73. (reversible) (No25)
   0.0022401 prot_P0DMM9 + pmet_HMR_4549_REV -> 6-hydroxymelatonin-sulfate + H+  (cytosol)
   Genes: SULT1A3

74. (reversible) (No2)
   2.1701e-06 prot_P04798 + pmet_HMR_4548_REV -> 6-hydroxymelatonin + H+  (cytosol)
   Genes: CYP1A1

75. (reversible) (No3)
   2.1701e-06 prot_P05177 + pmet_HMR_4548_REV -> 6-hydroxymelatonin + H+  (cytosol)
   Genes: CYP1A2

76. (No1)
   SAM + serotonin + 7.5689e-05 prot_O95050 -> H+ + N-methylserotonin + SAH  (cytosol)
   Genes: INMT

77. (No1)
   N-methylserotonin + SAM + 7.5689e-05 prot_O95050 -> bufotenine + 2 H+ + SAH  (cytosol)
   Genes: INMT

78. (reversible) (No1)
   bufotenine + 2 H+ + SAH + 7.5689e-05 prot_O95050 -> N-methylserotonin + SAM  (cytosol)
   Genes: INMT

79. (arm)
   O2 + serotonin -> pmet_HMR_4557  (cytosol)
   Genes: IDO1 or IDO2

80. (No1)
   9.5785e-05 prot_P14902 + pmet_HMR_4557 -> formyl-5-hydroxykynurenamine  (cytosol)
   Genes: IDO1

81. (No2)
   2.1204e-05 prot_Q6ZQW0 + pmet_HMR_4557 -> formyl-5-hydroxykynurenamine  (cytosol)
   Genes: IDO2

82. (arm)
   H2O + O2 + serotonin -> pmet_HMR_4558  (cytosol)
   Genes: MAOB or MAOA

83. (No1)
   1.4934e-05 prot_P27338 + pmet_HMR_4558 -> 5-hydroxyindoleacetaldehyde + H+ + H2O2 + NH3  (cytosol)
   Genes: MAOB

84. (arm)
   5-hydroxyindoleacetaldehyde + H2O + NAD+ -> pmet_HMR_4559  (cytosol)
   Genes: ALDH3A2 or ALDH2 or ALDH1B1 or ALDH9A1 or ALDH7A1

85. (No1)
   7.9365e-05 prot_P51648 + pmet_HMR_4559 -> 5-hydroxyindoleacetate + 2 H+ + NADH  (cytosol)
   Genes: ALDH3A2

86. (No1)
   5-hydroxyindoleacetate + SAM + 3.1566e-06 prot_P46597 -> 5-methoxyindoleacetate + H+ + SAH  (cytosol)
   Genes: ENSG00000196433

87. (No2)
   7.9365e-05 prot_P05091 + pmet_HMR_4559 -> 5-hydroxyindoleacetate + 2 H+ + NADH  (cytosol)
   Genes: ALDH2

88. (No3)
   7.9365e-05 prot_P30837 + pmet_HMR_4559 -> 5-hydroxyindoleacetate + 2 H+ + NADH  (cytosol)
   Genes: ALDH1B1

89. (No4)
   1.3959e-06 prot_P49189 + pmet_HMR_4559 -> 5-hydroxyindoleacetate + 2 H+ + NADH  (cytosol)
   Genes: ALDH9A1

90. (No5)
   1.3959e-06 prot_P49419 + pmet_HMR_4559 -> 5-hydroxyindoleacetate + 2 H+ + NADH  (cytosol)
   Genes: ALDH7A1

91. (No1)
   5-hydroxyindoleacetaldehyde + H2O + O2 + 9.2593e-06 prot_Q06278 -> 5-hydroxyindoleacetate + H+ + H2O2  (cytosol)
   Genes: AOX1

92. (arm)
   5-hydroxyindoleacetaldehyde + H+ + NADPH -> pmet_HMR_4561  (cytosol)
   Genes: ADHFE1 or ADH6 or ADH1A or ADH7 or ADH1B or ADH5 or ADH4 or ADH1C

93. (No1)
   1.5518e-06 prot_Q8IWW8 + pmet_HMR_4561 -> 5-hydroxytryptophol + NADP+  (cytosol)
   Genes: ADHFE1

94. (arm)
   5-hydroxytryptophol + SAM -> pmet_HMR_4563  (cytosol)
   Genes: COMT or LRRC51 or TOMT

95. (No1)
   0.00028058 prot_P21964 + pmet_HMR_4563 -> 5-methoxytryptophol + H+ + SAH  (cytosol)
   Genes: COMT

96. (No2)
   0.00028058 prot_Q8WZ04 + pmet_HMR_4563 -> 5-methoxytryptophol + H+ + SAH  (cytosol)
   Genes: LRRC51

97. (reversible) (arm)
   5-hydroxytryptophol + NADP+ -> pmet_HMR_4561_REV  (cytosol)
   Genes: ADHFE1 or ADH6 or ADH1A or ADH7 or ADH1B or ADH5 or ADH4 or ADH1C

98. (reversible) (No1)
   1.1067e-06 prot_Q8IWW8 + pmet_HMR_4561_REV -> 5-hydroxyindoleacetaldehyde + H+ + NADPH  (cytosol)
   Genes: ADHFE1

99. (reversible) (No2)
   7.9821e-06 prot_P28332 + pmet_HMR_4561_REV -> 5-hydroxyindoleacetaldehyde + H+ + NADPH  (cytosol)
   Genes: ADH6

100. (reversible) (No3)
   7.9821e-06 prot_P07327 + pmet_HMR_4561_REV -> 5-hydroxyindoleacetaldehyde + H+ + NADPH  (cytosol)
   Genes: ADH1A

101. (reversible) (No4)
   7.9821e-06 prot_P40394 + pmet_HMR_4561_REV -> 5-hydroxyindoleacetaldehyde + H+ + NADPH  (cytosol)
   Genes: ADH7

102. (reversible) (No5)
   7.9821e-06 prot_P00325 + pmet_HMR_4561_REV -> 5-hydroxyindoleacetaldehyde + H+ + NADPH  (cytosol)
   Genes: ADH1B

103. (reversible) (No6)
   3.858e-09 prot_P11766 + pmet_HMR_4561_REV -> 5-hydroxyindoleacetaldehyde + H+ + NADPH  (cytosol)
   Genes: ADH5

104. (reversible) (No7)
   7.9821e-06 prot_P08319 + pmet_HMR_4561_REV -> 5-hydroxyindoleacetaldehyde + H+ + NADPH  (cytosol)
   Genes: ADH4

105. (reversible) (No8)
   7.9821e-06 prot_P00326 + pmet_HMR_4561_REV -> 5-hydroxyindoleacetaldehyde + H+ + NADPH  (cytosol)
   Genes: ADH1C

106. (No2)
   7.9821e-06 prot_P28332 + pmet_HMR_4561 -> 5-hydroxytryptophol + NADP+  (cytosol)
   Genes: ADH6

107. (No3)
   7.9821e-06 prot_P07327 + pmet_HMR_4561 -> 5-hydroxytryptophol + NADP+  (cytosol)
   Genes: ADH1A

108. (No4)
   7.9821e-06 prot_P40394 + pmet_HMR_4561 -> 5-hydroxytryptophol + NADP+  (cytosol)
   Genes: ADH7

109. (No5)
   7.9821e-06 prot_P00325 + pmet_HMR_4561 -> 5-hydroxytryptophol + NADP+  (cytosol)
   Genes: ADH1B

110. (No6)
   3.858e-09 prot_P11766 + pmet_HMR_4561 -> 5-hydroxytryptophol + NADP+  (cytosol)
   Genes: ADH5

111. (No7)
   7.9821e-06 prot_P08319 + pmet_HMR_4561 -> 5-hydroxytryptophol + NADP+  (cytosol)
   Genes: ADH4

112. (No8)
   7.9821e-06 prot_P00326 + pmet_HMR_4561 -> 5-hydroxytryptophol + NADP+  (cytosol)
   Genes: ADH1C

113. (No2)
   1.4934e-05 prot_P21397 + pmet_HMR_4558 -> 5-hydroxyindoleacetaldehyde + H+ + H2O2 + NH3  (cytosol)
   Genes: MAOA

114. (No2)
   pmet_HMR_4537 + 4.1275e-05 prot_Q8IWU9 -> 4alpha-hydroxytetrahydrobiopterin + 5-hydroxy-L-tryptophan  (cytosol)
   Genes: TPH2